Organism: Pseudarthrobacter equi. Proteins placed by automatic annotation (unreviewed entries).

Sub-pathway: ppGpp from GTP
Step 1 of 2: GTP diphosphokinase (EC 2.7.6.5). Genes: SAMN04489743_2432 (A0A1H1ZFX4)
  GTP + ATP = guanosine 3'-diphosphate 5'-triphosphate + AMP [RHEA:22088]

Pathway: ppGpp biosynthesis (purine metabolism) in Pseudarthrobacter equi.
